Organism: Paenibacillus sacheonensis. Proteins placed by automatic annotation (unreviewed entries).

Member: preQ1 synthase (EC 1.7.1.13). Genes: queF (GT003_05780, A0A7X4YLD8)
  7-aminomethyl-7-carbaguanine + 2 NADP(+) = 7-cyano-7-carbaguanine + 2 NADPH + 3 H(+) [RHEA:13409]
Member: tRNA-guanosine(34) preQ1 transglycosylase (EC 2.4.2.29). Genes: tgt (GT003_02690, A0A7X4YK71)
  7-aminomethyl-7-carbaguanine + guanosine(34) in tRNA = 7-aminomethyl-7-carbaguanosine(34) in tRNA + guanine [RHEA:24104]
Member: S-adenosylmethionine:tRNA ribosyltransferase-isomerase (EC 2.4.99.17). Genes: queA (GT003_02685, A0A7X4YLK3)
  7-aminomethyl-7-carbaguanosine(34) in tRNA + S-adenosyl-L-methionine = epoxyqueuosine(34) in tRNA + adenine + L-methionine + 2 H(+) [RHEA:32155]

Pathway: tRNA-queuosine biosynthesis (trna modification) in Paenibacillus sacheonensis.
